Organism: Xylophilus rhododendri. Proteins placed by automatic annotation (unreviewed entries).

Other members. Genes: efp (GT347_19815, A0A857JAM3)

Pathway: polypeptide chain elongation (protein biosynthesis) in Xylophilus rhododendri.
